Organism: Elusimicrobium minutum Pei191. Proteins placed by automatic annotation (unreviewed entries).

Sub-pathway: IMP from hypoxanthine
Step 1 of 1: hypoxanthine phosphoribosyltransferase (EC 2.4.2.8). Genes: Emin_1323 (B2KEC7)
  IMP + diphosphate = hypoxanthine + 5-phospho-alpha-D-ribose 1-diphosphate [RHEA:17973]
  GMP + diphosphate = guanine + 5-phospho-alpha-D-ribose 1-diphosphate [RHEA:25424]

Pathway: IMP biosynthesis via salvage pathway (purine metabolism) in Elusimicrobium minutum Pei191.
